Toll Like Receptor 3 (TLR3) Cascade

Organism: Dictyostelium discoideum
Source: Reactome R-DDI-168164; GO: toll-like receptor 3 signaling pathway (GO:0034138)

Inferred computationally, by protein orthology, from the curated human pathway; names of forms and residue numbers follow that pathway's proteins.

Parent pathway: Toll-like Receptor Cascades
Child pathways:
- TAK1-dependent IKK and NF-kappa-B activation
- MAP kinase activation

Evidence (PubMed): 15733829, 15031527, 18202435, 19627256

Genes (sub-pathways included) (52): DDB_G0267744, DDB_G0267754, DDB_G0268444, DDB_G0271350, DDB_G0272098, DDB_G0272340, DDB_G0272348, DDB_G0272454, DDB_G0272602, DDB_G0272829, DDB_G0273199, DDB_G0273433, DDB_G0273435, DDB_G0274183, DDB_G0277243, DDB_G0277449, DDB_G0278133, DDB_G0278183, DDB_G0278635, DDB_G0279513, DDB_G0279745, DDB_G0280557, DDB_G0280643, DDB_G0280855, DDB_G0285149, DDB_G0285449, DDB_G0286465, DDB_G0288619, DDB_G0290883, DDB_G0290931, DDB_G0290965, DDB_G0290971, DDB_G0291023, DDB_G0292880, DDB_G0293202, dlrA, erkA, glkA, nek4, pho2a, pppA, psrA, ubqB, ubqD, ubqF, ubqG, ubqH, ubqI, ubqJ, ubqO, usp14, zfaA